One subsystem of EMBL GEMs Herbaspirillum hiltneri N3, a genome-scale metabolic model of Herbaspirillum hiltneri N3: 12 reactions and 6 genes.
The model file names no subsystems; reactions are grouped by the subsystem or pathway that their identifiers have in BiGG, VMH, KEGG or MetaCyc, so a group may be only a fragment of its pathway.

1. Arginase, EC 3.5.3.1
   L-Arginine + H2O → Urea + L Ornithine  (cytosol)
   Genes: WP_053198480.1

2. Ornithine transacetylase, EC 2.3.1.35
   N2-Acetyl-L-ornithine + L-Glutamate ⇌ N-Acetyl-L-glutamate + L Ornithine  (cytosol)

3. D alanyl aminopeptidase, EC 3.4.13.22
   D-Alanyl-D-alanine + H2O → 2 D-Alanine  (extracellular space)
   Genes: WP_053199523.1

4. Dihydroxy acid dehydratase  2 3 dihydroxy 3 methylpentanoate
   (R)-2,3-Dihydroxy-3-methylpentanoate → H2O + R 2 Oxo 3 methylpentanoate  (cytosol)
   Genes: WP_053196527.1

5. Isoleucine dehydrogenase, EC 1.4.1.20, 1.4.1.9
   H2O + L-Isoleucine + NAD+ ⇌ H+ + NADH + Ammonium + R 2 Oxo 3 methylpentanoate  (cytosol)

6. Histidinol phosphate transaminase, EC 2.6.1.9
   L-Glutamate + 3-(Imidazol-4-yl)-2-oxopropyl phosphate → 2-Oxoglutarate + H+ + L-Histidinol phosphate  (cytosol)
   Genes: WP_053200680.1

7. Methylmalonate semialdehyde dehydrogenase  acylating
   CoA + NAD+ + S Methylmalonate semialdehyde → CO2 + NADH + Propanoyl-CoA  (cytosol)

8. 5 deoxyribos 5 ylhomocysteinase, EC 4.4.1.21
   H2O + S-Ribosyl-L-homocysteine → L-Homocysteine + D-Ribose  (cytosol)

9. L methionine R oxide reductase  trdrd
   Reduced thioredoxin + L methionine R oxide → H2O + L-Methionine + Oxidized thioredoxin  (cytosol)
   Genes: WP_053197842.1

10. L methionine R oxide  H2O2
   Hydrogen peroxide + L-Methionine → H2O + L methionine R oxide  (cytosol)
   Genes: WP_053197842.1

11. L methionine S oxide reductase  H2O2
   Hydrogen peroxide + L-Methionine → H2O + L Methionine S oxide  (cytosol)
   Genes: WP_053195976.1

12. L methionine S oxide reductase  trdrd, EC 1.8.4.13, 1.8.4.14
   Reduced thioredoxin + L Methionine S oxide → H2O + L-Methionine + Oxidized thioredoxin  (cytosol)
   Genes: WP_053195976.1

Subsystem: Amino acids and related molecules